Organism: Citrus sinensis
Source: SweetorangeCyc enzyme list, placed on PMN pathways by enzyme name (computationally predicted pathway/genome database)

Steps:
1. stearoyl-CoA + malonyl-CoA + H+ => 3-oxoicosanoyl-CoA + CO2 + coenzyme A (EC 2.3.1.199)
   no enzyme is linked to this step in the database
2. 3-oxoicosanoyl-CoA + NADPH + H+ => (3R)-3-hydroxy-arachidoyl-CoA + NADP+ (EC 1.1.1.330)
   no enzyme is linked to this step in the database
3. (3R)-3-hydroxy-arachidoyl-CoA => trans-arachido-2-enoyl-CoA + H2O (EC 4.2.1.134)
   enzyme: 3-hydroxy-arachidoyl-CoA dehydratase, encoded by ORANGE1.1G027621M.G
4. trans-arachido-2-enoyl-CoA + NADPH + H+ => arachidoyl-CoA + NADP+ (EC 1.3.1.93)
   no enzyme is linked to this step in the database
5. arachidoyl-CoA + malonyl-CoA + H+ => 3-oxo-behenoyl-CoA + CO2 + coenzyme A (EC 2.3.1.199)
   no enzyme is linked to this step in the database
6. 3-oxo-behenoyl-CoA + NADPH + H+ => (3R)-3-hydroxy-behenoyl-CoA + NADP+ (EC 1.1.1.330)
   no enzyme is linked to this step in the database
7. (3R)-3-hydroxy-behenoyl-CoA => trans-docos-2-enoyl-CoA + H2O (EC 4.2.1.134)
   enzyme: 3-hydroxy-behenoyl-CoA dehydratase, encoded by ORANGE1.1G027621M.G
8. trans-docos-2-enoyl-CoA + NADPH + H+ => docosanoyl-CoA + NADP+ (EC 1.3.1.93)
   no enzyme is linked to this step in the database
9. docosanoyl-CoA + malonyl-CoA + H+ => 3-oxo-lignoceroyl-CoA + CO2 + coenzyme A (EC 2.3.1.199)
   no enzyme is linked to this step in the database
10. 3-oxo-lignoceroyl-CoA + NADPH + H+ => (3R)-3-hydroxy-lignoceroyl-CoA + NADP+ (EC 1.1.1.330)
   no enzyme is linked to this step in the database
11. (3R)-3-hydroxy-lignoceroyl-CoA => trans-lignocer-2-enoyl-CoA + H2O (EC 4.2.1.134)
   enzyme: 3-hydroxy-lignoceroyl-CoA dehydratase, encoded by ORANGE1.1G027621M.G
12. trans-lignocer-2-enoyl-CoA + NADPH + H+ => lignoceroyl-CoA + NADP+ (EC 1.3.1.93)
   no enzyme is linked to this step in the database
13. lignoceroyl-CoA + malonyl-CoA + H+ => 3-oxo-cerotoyl-CoA + CO2 + coenzyme A (EC 2.3.1.199)
   no enzyme is linked to this step in the database
14. 3-oxo-cerotoyl-CoA + NADPH + H+ => (3R)-3-hydroxy-cerotoyl-CoA + NADP+ (EC 1.1.1.330)
   no enzyme is linked to this step in the database
15. (3R)-3-hydroxy-cerotoyl-CoA => trans-cerot-2-enoyl-CoA + H2O (EC 4.2.1.134)
   enzyme: 3-hydroxy-cerotoyl-CoA dehydratase, encoded by ORANGE1.1G027621M.G
16. trans-cerot-2-enoyl-CoA + NADPH + H+ => cerotoyl-CoA + NADP+ (EC 1.3.1.93)
   no enzyme is linked to this step in the database

Genes (1): ORANGE1.1G027621M.G

Pathway name: very long chain fatty acid biosynthesis II

Identifier: PWY-7036
Synonyms: cerotate biosynthesis; hexacosanoate biosynthesis
Pathway class: Fatty Acid Biosynthesis
Linked pathways: stearoyl-CoA -> stearate biosynthesis; cerotoyl-CoA -> sphingolipid biosynthesis (yeast)
Evidence in the reference record: computational

Summary (from the reference record of this pathway):
General Background Fatty acids are carboxylic acids with a long unbranched aliphatic tail. Even though fatty acids derived from natural fats and oils are usually at least 8 carbon atoms long, carboxylic acids as short as n-butanoate (4 carbon atoms) are considered to be fatty acids. Fatty acids are often classified into four groups by their lengths: Short-chain fatty acids (SCFA) are fatty acids with aliphatic tails of fewer than six carbons. Medium-chain fatty acids (MCFA) are fatty acids with aliphatic tails of 6-12 carbons. Long-chain fatty acids (LCFA) are fatty acids with aliphatic tails of 13-21 carbons. Very-long-chain fatty acids (VLCFA) are fatty acids with aliphatic tails of 22 carbons or longer. Very-long-chain fatty acids are components of eukaryotic cells and are involved in many different physiological functions in different organisms. They are abundant in some tissues, for example as constituents of myelin in the brain or of storage triacylglycerols in plant seeds, and are components of plant cuticular waxes [PMID 14581464] (see cuticular wax biosynthesis), of sphingolipids [PMID 16730802], and of the lipid barrier of the skin. They are also involved in the pathways for protein trafficking and for the synthesis of the glycosylphostphatidylinositol (GPI) lipid anchor [PMID 16980694]. About This Pathway VLCFAs are synthesized in eukaryotes in the endoplasmic reticulum (ER) by a membrane-bound enzyme complex known as the elongase [PMID 10907783]. This complex catalyzes the sequential additions of C2 moieties from malonyl-CoA to preformed C18 acyl groups derived from the de novo fatty acid biosynthesis pathway. Each elongation cycle is composed of 4 reactions: condensation of a long-chain acyl-CoA and malonyl-CoA to form a 3-oxoacyl-CoA, reduction to a 3-hydroxyacyl-CoA, dehydration to a trans-2-enoyl-CoA, and a final reduction to yield a chain-elongated fatty acyl-CoA [PMID 16950653, 16564093]. While the reactions catalyzed by the elongase are similar to those of de novo fatty acid biosynthesis (see palmitate biosynthesis I (animals) and palmitate biosynthesis II (bacteria and plants)), there are several differences between the elongase complex and the fatty acid synthase (FAS) complex. In animals and yeast all of the functions of FAS are present in either one (mammals) or two (yeast) large multidomain subunits (see human fatty acid synthase and yeast fatty acid synthase). The elongase, on the other hand, is composed of four enzymes that catalyze independent reactions, similarly to the bacterial/plants FAS systems. In addition, the elongase always utilizes malonyl-CoA as the C2 donor unit, while FAS uses either malonyl-CoA (in yeast and animals) or amlonyl-[acp] in bacteria and plants. The elongase accepts long-chain fatty acids [usually palmitate(C16) or stearate (C18)] made by the cytosolic fatty acid synthase complex, and produces arachidate (C20), behenate (C22), lignocerate (C24), cerotate (26) or even longer acids. The four enzymes that form the elongase complex are very-long-chain 3-oxoacyl-CoA synthase or condensing enzyme [PMID 11341960], very-long-chain 3-oxoacyl-CoA reductase, very-long-chain 3-hydroxyacyl-CoA dehydratase and very-long-chain enoyl-CoA reductase. While only one enzyme catalyzes each of the last three reactions of the cycle (respectively), the first step (the condensation of the 2 carbons from malonyl-CoA to the nascent acyl-CoA) is catalyzed by several different enzymes, each of which has a different preference for its substrates (for example, in yeast both the ELO2 and ELO3 genes encode condensing enzymes that participate in the elongase complex). These enzymes, which are also the rate-limiting step in the cycle, thus determine the length of the final acyl-CoA produced by the complex they participate in [PMID 11113186].
